AGORA2 Ochrobactrum anthropi CTS 325: Nucleotide interconversion
Organism: Ochrobactrum anthropi CTS 325
61 reactions and 47 genes.
Reactions are grouped by the subsystem they have in other AGORA2 strains.

reaction | equation | compartment | EC | gene rule | PMID
Adenylate Kinase | AMP + ATP <=> 2 ADP | cytoplasm | 2.7.4.3 | 1151114.3.2553_17.peg | -
Adentylate Kinase (GTP) | AMP + GTP <=> ADP + GDP | cytoplasm | 2.7.4.10, 2.7.4.4 | 1151114.3.2553_17.peg | -
Adenosine Kinase | Adenosine + ATP => ADP + AMP + H+ | cytoplasm | 2.7.1.20, 2.7.1.74 | coaE or Q7K_RS0100915 | -
ADPribose Diphosphatase | ADPribose + H2O => AMP + 2 H+ + alpha-D-Ribose 5-phosphate | cytoplasm | 3.6.1.13 | Q7K_RS0109680 or IR196_RS06350 | -
Adenylosuccinate Synthase | L-aspartate + GTP + IMP => N6-(1,2-Dicarboxyethyl)-AMP + GDP + 2 H+ + phosphate | cytoplasm | 6.3.4.4 | 1151114.3.4031.peg | -
AMP nucleosidase | AMP + H2O => Adenine + alpha-D-Ribose 5-phosphate | cytoplasm | 3.2.2.4 | Q7K_RS0121835 or WP_010661611.1 | -
adenine deaminase | Adenine + H2O + H+ => Hypoxanthine + Ammonium | cytoplasm | 3.5.4.2 | Q7K_RS0107535 or WP_010658922.1 | -
hypoxanthine dehydrogenase | H2O + Hypoxanthine + NAD+ => H+ + NADH + Xanthine | cytoplasm | 1.17.1.4 | Q7K_RS0104210 or Q7K_RS23160 or Q7K_RS23160 | -
3, 5-Bisphosphate Nucleotidase | H2O + adenosine 3,5-bismonophosphate(4-) => AMP + phosphate | cytoplasm | 3.1.3.7, 3.1.3.97 | Q7K_RS0102900 | -
3,5-Cyclic-nucleotide 5-nucleotidohydrolase | 3,5-Cyclic nucleotide + H2O <=> Nucleoside 5-phosphate | cytoplasm | - | Q7K_RS0111395 | -
Cytidylate Kinase (CMP) | ATP + CMP <=> ADP + CDP | cytoplasm | 2.7.4.14, 2.7.4.25 | cmk or Q7K_RS0101865 | -
adenylate kinase (CTP) | AMP + CTP <=> ADP + CDP | cytoplasm | - | 1151114.3.2553_17.peg | -
Nucleoside-Diphosphate Kinase (ATP:CDP) | ATP + CDP <=> ADP + CTP | cytoplasm | 2.7.4.6 | Q7K_RS0122170 or WP_010661674.1 | -
dCTP deaminase | CTP + H2O + H+ => Ammonium + UTP | cytoplasm | 3.5.4.13 | Q7K_RS0103930 | -
CTP Synthase (NH3) | ATP + Ammonium + UTP => ADP + CTP + 2 H+ + phosphate | cytoplasm | 6.3.4.2 | Q7K_RS0113275 or IR196_RS10050 or Q7K_RS0102145 | -
Nucleoside-Diphosphate Kinase (ATP:UDP) | ATP + UDP <=> ADP + UTP | cytoplasm | 2.7.4.6 | 1151114.3.4363_16.peg | -
Uridine triphosphate:AMP phosphotransferase | AMP + UTP <=> ADP + UDP | cytoplasm | 2.7.4.10 | 1151114.3.2553_17.peg | -
Ribonucleoside-Diphosphate Reductase (CDP) | CDP + Reduced thioredoxin => dCDP + H2O + Oxidized thioredoxin | cytoplasm | 1.17.4.1 | Q7K_RS0118105 and Q7K_RS0118095 and Q7K_RS0118100 | -
adenylate kinase (dCTP) | AMP + dCTP <=> ADP + dCDP | cytoplasm | - | 1151114.3.2553_17.peg | -
Cytidylate Kinase (dCMP) | ATP + dCMP <=> ADP + dCDP | cytoplasm | 2.7.4.13, 2.7.4.14, 2.7.4.25 | cmk or Q7K_RS0101865 | -
Nucleoside-Diphosphate Kinase (ATP:dCDP) | ATP + dCDP <=> ADP + dCTP | cytoplasm | 2.7.4.6 | Q7K_RS0122170 or WP_010661674.1 | -
dCTP deaminase | dCTP + H2O + H+ => dUTP + Ammonium | cytoplasm | 3.5.4.13 | Q7K_RS0103930 | -
adenylate kinase (dUTP) | AMP + dUTP <=> ADP + dUDP | cytoplasm | - | 1151114.3.2553_17.peg | -
Nucleoside-Diphosphate Kinase (ATP:dUDP) | ATP + dUDP <=> ADP + dUTP | cytoplasm | 2.7.4.6 | Q7K_RS0122170 or WP_010661674.1 | -
ATP:dUMP Phosphotransferase | ATP + dUMP <=> ADP + dUDP | cytoplasm | 3.2.1.18 | gmk or Q7K_RS0113940 or Q7K_RS0104845 or tmk | -
Deoxyguanylate Kinase (dGMP:ATP) | ATP + dGMP <=> ADP + dGDP | cytoplasm | 2.7.4.12, 2.7.4.13, 2.7.4.8 | Q7K_RS0104845 or gmk or Q7K_RS0113940 or Q7K_RS0113940 or gmk or Q7K_RS0104845 | -
adenylate kinase (dGTP) | AMP + dGTP <=> ADP + dGDP | cytoplasm | - | 1151114.3.2553_17.peg | -
Nucleoside-Diphosphate Kinase (ATP:dGDP) | ATP + dGDP <=> ADP + dGTP | cytoplasm | 2.7.4.6 | Q7K_RS0122170 or WP_010661674.1 | -
Nucleoside triphosphate tripolyhydrolase | dGTP + H2O => Deoxyguanosine + triphosphate(5-) | cytoplasm | 3.1.5.1 | WP_010661236.1 | -
adenylate kinase (Inorganic triphosphate) | AMP + triphosphate(5-) <=> ADP + Diphosphate | cytoplasm | 2.7.4.3 | IR196_RS16355 or Q7K_RS0112885 | -
Deoxyuridine Kinase (ATP:Deoxyuridine) | ATP + Deoxyuridine => ADP + dUMP + H+ | cytoplasm | 2.7.1.145, 2.7.1.21 | cysN | -
Thymidylate Synthase | dUMP + 5,10-Methylenetetrahydrofolate => 7,8-Dihydrofolate + dTMP | cytoplasm | 2.1.1.45 | 1151114.3.2371_20.peg | -
DTMP Kinase | ATP + dTMP => ADP + dTDP | cytoplasm | 2.7.4.12, 2.7.4.13, 2.7.4.9 | Q7K_RS0113395 or tmk | -
adenylate kinase (dTTP) | AMP + dTTP <=> ADP + dTDP | cytoplasm | - | 1151114.3.2553_17.peg | -
Nucleoside-Diphosphate Kinase (ATP:dTDP) | ATP + dTDP <=> ADP + dTTP | cytoplasm | 2.7.4.6 | Q7K_RS0122170 or WP_010661674.1 | -
Guanosine ribohydrolase | Guanosine + H2O => Guanine + D-ribose | cytoplasm | 3.2.2.1 | Q7K_RS0116095 or Q7K_RS0116175 | -
IMP Dehydrogenase | H2O + IMP + NAD+ => H+ + NADH + Xanthosine 5-phosphate | cytoplasm | 1.1.1.205 | 1151114.3.3664_19.peg | -
GMP Synthase | ATP + L-glutamine + H2O + Xanthosine 5-phosphate => AMP + L-glutamate + GMP + 2 H+ + Diphosphate | cytoplasm | 6.3.5.2 | 1151114.3.2514_17.peg or 1151114.3.3658_17.peg | -
Guanylate Kinase (GMP:ATP) | ATP + GMP <=> ADP + GDP | cytoplasm | 2.7.4.8 | Q7K_RS0113940 or gmk or Q7K_RS0104845 or Q7K_RS0104845 or gmk or Q7K_RS0113940 | -
guanylate kinase (GMPdATP) | dATP + GMP <=> dADP + GDP | cytoplasm | 2.7.4.8 | gmk or Q7K_RS0113940 or Q7K_RS0104845 | -
adenylate kinase (dATP) | AMP + dATP <=> ADP + dADP | cytoplasm | - | 1151114.3.2553_17.peg | -
Nucleoside-Diphosphate Kinase (ATP:dADP) | ATP + dADP <=> ADP + dATP | cytoplasm | 2.7.4.6 | Q7K_RS0122170 or WP_010661674.1 | -
ATP:AMP Phosphotransferase Ec:2.7.4.11 | ATP + dAMP(2-) <=> ADP + dADP | cytoplasm | 2.7.4.11 | Q7K_RS0112885 or IR196_RS16355 | -
Inosine hydrolase | H2O + Inosine => Hypoxanthine + D-ribose | cytoplasm | 3.2.2.8 | Q7K_RS0116095 or Q7K_RS0116175 or mutM | -
Nucleoside-Diphosphate Kinase (ATP:GDP) | ATP + GDP <=> ADP + GTP | cytoplasm | 2.7.4.6 | Q7K_RS0122170 or WP_010661674.1 | -
Nucleoside-Diphosphate Kinase (ATP:DIDP) | ATP + dIDP <=> ADP + dITP(4-) | cytoplasm | 2.7.4.6 | WP_010661674.1 | -
ATP:nucleoside-phosphate phosphotransferase | ATP + Nucleoside phosphate <=> ADP + Nucleoside diphosphate | cytoplasm | - | gmk or Q7K_RS0113940 or Q7K_RS0104845 | -
3, 5-Cyclic-Nucleotide Phosphodiesterase | 3,5-cyclic AMP(1-) + H2O => AMP + H+ | cytoplasm | 3.1.4.17, 3.1.4.53 | Q7K_RS0111395 | -
3, 5-Cyclic-Nucleotide Phosphodiesterase | 3,5-cyclic GMP(1-) + H2O => GMP + H+ | cytoplasm | 3.1.4.17, 3.1.4.35 | Q7K_RS0111395 | -
guanosine-3,5-bis(diphosphate) 3-diphosphatase | H2O + Guanosine 3,5-bis(diphosphate) => GDP + Diphosphate | cytoplasm | 3.1.7.2 | Q7K_RS0121950 | -
Ribonucleoside-Diphosphate Reductase (ADP) | ADP + Reduced thioredoxin => dADP + H2O + Oxidized thioredoxin | cytoplasm | 1.17.4.1 | Q7K_RS0118095 and Q7K_RS0118105 and Q7K_RS0118100 | -
Ribonucleoside-Diphosphate Reductase (GDP) | GDP + Reduced thioredoxin => dGDP + H2O + Oxidized thioredoxin | cytoplasm | 1.17.4.1 | Q7K_RS0118095 and Q7K_RS0118105 and Q7K_RS0118100 | -
Ribonucleoside-Diphosphate Reductase (UDP) | Reduced thioredoxin + UDP => dUDP + H2O + Oxidized thioredoxin | cytoplasm | 1.17.4.1 | Q7K_RS0118100 and Q7K_RS0118105 and Q7K_RS0118095 | -
Sulfate Adenylyltransferase | ATP + H+ + sulfate => 5-adenylyl sulfate(2-) + Diphosphate | cytoplasm | 2.7.7.4 | 1151114.3.580_10.peg or 1151114.3.581_9.peg | -
Adenylyl-Sulfate Kinase | 5-adenylyl sulfate(2-) + ATP => ADP + H+ + Phosphoadenosine phosphosulfate | cytoplasm | 2.7.1.25 | 1151114.3.581_9.peg | -
Thymidine Kinase (ATP:Thymidine) | ATP + Thymidine => ADP + dTMP + H+ | cytoplasm | 2.7.1.145, 2.7.1.21 | cysN | -
UMP Kinase | ATP + UMP <=> ADP + UDP | cytoplasm | 2.7.4.14, 2.7.4.22, 2.7.4.4 | Q7K_RS0112885 or IR196_RS16355 or Q7K_RS0104845 or gmk or Q7K_RS0113940 | -
Guanosine Aminohydrolase | Guanosine + H2O + H+ <=> Ammonium + xanthosine | cytoplasm | 3.5.4.15 | Q7K_RS0113825 or hisI | -
Xanthosine hydrolase | H2O + xanthosine => D-ribose + Xanthine | cytoplasm | 3.2.2.8 | Q7K_RS0116095 or Q7K_RS0116175 | -
ITPcytidine 5-phosphotransferase | Cytidine + ITP(3-) => CMP + H+ + IDP(3-) | cytoplasm | 2.7.4.14 | cmk or Q7K_RS0101865 | -
Nucleoside-Diphosphate Kinase (ATP:IDP) | ATP + IDP(3-) <=> ADP + ITP(3-) | cytoplasm | 2.7.4.6 | Q7K_RS0122170 or WP_010661674.1 | -